Pathway: Bacterial secretion system - Arcanobacterium hippocoleae
KEGG pathway ahx03070
Organism: Arcanobacterium hippocoleae (Prokaryotes > Bacteria > Actinomycetota > Arcanobacterium)
Projected from a reference pathway through KEGG orthologs, so not all of it need apply to this organism.
Only part of this genome's gene assignments is listed here.
Class: Environmental Information Processing > Membrane transport

Genes
- secA (RQN30_10020): preprotein translocase subunit SecA [K03070; EC 7.4.2.8]
- secF (RQN30_00780): preprotein translocase subunit SecF [K03074]
- secG (RQN30_00925): preprotein translocase subunit SecG [K03075]
- secY (RQN30_04125): preprotein translocase subunit SecY [K03076]
- tatA (RQN30_06480): sec-independent protein translocase protein TatA [K03116]
- tatC (RQN30_06485): sec-independent protein translocase protein TatC [K03118]
- yidC (RQN30_07710): YidC/Oxa1 family membrane protein insertase [K03217]
